AMP biosynthesis via salvage pathway in Bordetella flabilis

Class: Purine metabolism. Proteins placed by automatic annotation (unreviewed entries).

Sub-pathway: AMP from ADP
Step 1 of 1: adenylate kinase (EC 2.7.4.3). Genes: adk (BAU07_09815, A0A193GC02)
  AMP + ATP = 2 ADP [RHEA:12973]

Sub-pathway: AMP from adenine
Step 1 of 1: adenine phosphoribosyltransferase (EC 2.4.2.7). Genes: apt (BAU07_23725, A0A193GJG2)
  AMP + diphosphate = 5-phospho-alpha-D-ribose 1-diphosphate + adenine [RHEA:16609]
